(R)-pantothenate biosynthesis in Candidatus Thiomargarita nelsonii

Class: Cofactor biosynthesis. Proteins placed by automatic annotation (unreviewed entries).

Sub-pathway: (R)-pantoate from 3-methyl-2-oxobutanoate
Step 1 of 2: 3-methyl-2-oxobutanoate hydroxymethyltransferase (EC 2.1.2.11). Genes: panB (PN36_19940, A0A4E0QPX2)
  (6R)-5,10-methylene-5,6,7,8-tetrahydrofolate + 3-methyl-2-oxobutanoate + H2O = 2-dehydropantoate + (6S)-5,6,7,8-tetrahydrofolate [RHEA:11824]

Sub-pathway: (R)-pantothenate from (R)-pantoate and beta-alanine
Step 1 of 1: pantoate--beta-alanine ligase (AMP-forming) (EC 6.3.2.1). Genes: panC (PN36_11760, A0A0A6RYZ4)
  (R)-pantoate + beta-alanine + ATP = (R)-pantothenate + AMP + diphosphate + H(+) [RHEA:10912]
